KBase model GCF_001578105.1: Transport
Organism: Martelella sp. AD-3
57 reactions and 125 genes.
The model file names no subsystems; reactions are grouped by the subsystem or pathway that their identifiers have in BiGG, VMH, KEGG or MetaCyc, so a group may be only a fragment of its pathway.

1. Transport of dicarboxylates, extracellular (rxn05561_c0), EC 2.A.56.-.-
   H+ [extracellular space] + Fumarate [extracellular space] ⇌ H+ [cytosol] + Fumarate [cytosol]
   Genes: AZF01_RS17065 and AZF01_RS17475 and AZF01_RS17295 and AZF01_RS14345 and AZF01_RS07285 and AZF01_RS21105 and AZF01_RS20110 and AZF01_RS01290 and AZF01_RS06265 and AZF01_RS14255 and AZF01_RS03160 and AZF01_RS16670 and AZF01_RS13240

2. Transport of succinate, extracellular (rxn05654_c0), EC 2.A.56.-.-
   Succinate [extracellular space] + H+ [extracellular space] ⇌ Succinate [cytosol] + H+ [cytosol]
   Genes: AZF01_RS17065 and AZF01_RS17295 and AZF01_RS17475 and AZF01_RS14345 and AZF01_RS14255 and AZF01_RS13240 and AZF01_RS20110 and AZF01_RS07285 and AZF01_RS06265 and AZF01_RS01290 and AZF01_RS03160 and AZF01_RS16670 and AZF01_RS21105

3. L-methionine R-oxide transport via ABC system (rxn05614_c0)
   H2O [cytosol] + ATP [cytosol] + L-methionine R-oxide [extracellular space] → ADP [cytosol] + Phosphate [cytosol] + H+ [cytosol] + L-methionine R-oxide [cytosol]
   Genes: AZF01_RS10890 and AZF01_RS10895

4. Lead (Pb+2) ABC transporter (rxn10344_c0)
   H2O [cytosol] + ATP [cytosol] + Pb [cytosol] → ADP [cytosol] + Phosphate [cytosol] + H+ [cytosol] + Pb [extracellular space]
   Genes: AZF01_RS23045 and AZF01_RS23265 and AZF01_RS11445 and AZF01_RS22810 and AZF01_RS01065 and AZF01_RS04845

5. oligopeptide-transporting ATPase (rxn05542_c0), EC 3.6.3.23, 3.A.1.5.-
   H2O [cytosol] + ATP [cytosol] + L-alanylglycine [extracellular space] → ADP [cytosol] + Phosphate [cytosol] + H+ [cytosol] + L-alanylglycine [cytosol]
   Genes: (AZF01_RS12395 and AZF01_RS09475 and AZF01_RS14060 and AZF01_RS19205 and AZF01_RS13060 and AZF01_RS15180 and AZF01_RS21285) or (AZF01_RS00075 and AZF01_RS09465) or (AZF01_RS13065 and AZF01_RS21290 and AZF01_RS15175 and AZF01_RS07360 and AZF01_RS09470 and AZF01_RS07090 and AZF01_RS14525 and AZF01_RS07860 and AZF01_RS14055) or (AZF01_RS13080 and AZF01_RS07845 and AZF01_RS19735 and AZF01_RS21455 and AZF01_RS07100 and AZF01_RS12385 and AZF01_RS14045 and AZF01_RS03120 and AZF01_RS21310) or (AZF01_RS09455 and AZF01_RS10860 and AZF01_RS02005 and AZF01_RS07350 and AZF01_RS19170)

6. Dipeptide transport via ABC system (ala-thr) (rxn05545_c0), EC 3.A.1.5.-
   H2O [cytosol] + ATP [cytosol] + ala-L-Thr-L [extracellular space] → ADP [cytosol] + Phosphate [cytosol] + H+ [cytosol] + ala-L-Thr-L [cytosol]
   Genes: (AZF01_RS12395 and AZF01_RS09475 and AZF01_RS14060 and AZF01_RS19205 and AZF01_RS13060 and AZF01_RS15180 and AZF01_RS21285) or (AZF01_RS00075 and AZF01_RS09465) or (AZF01_RS13065 and AZF01_RS21290 and AZF01_RS07360 and AZF01_RS15175 and AZF01_RS09470 and AZF01_RS07090 and AZF01_RS14525 and AZF01_RS07860 and AZF01_RS14055) or (AZF01_RS07845 and AZF01_RS13080 and AZF01_RS19735 and AZF01_RS21455 and AZF01_RS07100 and AZF01_RS12385 and AZF01_RS14045 and AZF01_RS03120 and AZF01_RS21310) or (AZF01_RS09455 and AZF01_RS10860 and AZF01_RS02005 and AZF01_RS07350 and AZF01_RS19170)

7. phosphate ABC transporter permease protein (rxn11268_c0)
   PPi [cytosol] + H+ [cytosol] → PPi [extracellular space] + H+ [extracellular space]
   Genes: AZF01_RS01340

8. Dipeptide transport via ABC system (ala-glu) (rxn05541_c0), EC 3.A.1.5.-
   H2O [cytosol] + ATP [cytosol] + ala-L-glu-L [extracellular space] → ADP [cytosol] + Phosphate [cytosol] + H+ [cytosol] + ala-L-glu-L [cytosol]
   Genes: (AZF01_RS12395 and AZF01_RS09475 and AZF01_RS14060 and AZF01_RS19205 and AZF01_RS13060 and AZF01_RS15180 and AZF01_RS21285) or (AZF01_RS00075 and AZF01_RS09465) or (AZF01_RS13065 and AZF01_RS21290 and AZF01_RS07360 and AZF01_RS15175 and AZF01_RS09470 and AZF01_RS07090 and AZF01_RS14525 and AZF01_RS07860 and AZF01_RS14055) or (AZF01_RS13080 and AZF01_RS07845 and AZF01_RS19735 and AZF01_RS21455 and AZF01_RS07100 and AZF01_RS12385 and AZF01_RS14045 and AZF01_RS03120 and AZF01_RS21310) or (AZF01_RS09455 and AZF01_RS10860 and AZF01_RS02005 and AZF01_RS07350 and AZF01_RS19170)

9. salicin transport via PEP:Pyr PTS (rxn05647_c0)
   Phosphoenolpyruvate [cytosol] + Salicin [extracellular space] ⇌ Pyruvate [cytosol] + Salicin-6P [cytosol]
   Genes: AZF01_RS07430

10. ATP phosphohydrolase (disaccharide-importing) (rxn05598_c0), EC 3.6.3.18
   H2O [cytosol] + ATP [cytosol] + LACT [extracellular space] → ADP [cytosol] + Phosphate [cytosol] + H+ [cytosol] + LACT [cytosol]
   Genes: AZF01_RS14310 and AZF01_RS14315

11. oligopeptide-transporting ATPase (rxn05539_c0), EC 3.6.3.23, 3.A.1.5.-
   H2O [cytosol] + ATP [cytosol] + Cys-Gly [extracellular space] → ADP [cytosol] + Phosphate [cytosol] + H+ [cytosol] + Cys-Gly [cytosol]
   Genes: (AZF01_RS12395 and AZF01_RS09475 and AZF01_RS14060 and AZF01_RS19205 and AZF01_RS13060 and AZF01_RS15180 and AZF01_RS21285) or (AZF01_RS00075 and AZF01_RS09465) or (AZF01_RS13065 and AZF01_RS21290 and AZF01_RS15175 and AZF01_RS07360 and AZF01_RS09470 and AZF01_RS14525 and AZF01_RS07090 and AZF01_RS07860 and AZF01_RS14055) or (AZF01_RS07845 and AZF01_RS13080 and AZF01_RS19735 and AZF01_RS21455 and AZF01_RS07100 and AZF01_RS12385 and AZF01_RS14045 and AZF01_RS03120 and AZF01_RS21310) or (AZF01_RS09455 and AZF01_RS10860 and AZF01_RS02005 and AZF01_RS07350 and AZF01_RS19170)

12. Ammonia transport via diffusion (rxn05466_c0)
   NH3 [extracellular space] ⇌ NH3 [cytosol]
   Genes: AZF01_RS03375 and AZF01_RS03105

13. oligopeptide-transporting ATPase (rxn05535_c0), EC 3.6.3.23, 3.A.1.5.-
   H2O [cytosol] + ATP [cytosol] + Gly-Met [extracellular space] → ADP [cytosol] + Phosphate [cytosol] + H+ [cytosol] + Gly-Met [cytosol]
   Genes: (AZF01_RS12395 and AZF01_RS09475 and AZF01_RS14060 and AZF01_RS19205 and AZF01_RS13060 and AZF01_RS15180 and AZF01_RS21285) or (AZF01_RS00075 and AZF01_RS09465) or (AZF01_RS13065 and AZF01_RS21290 and AZF01_RS15175 and AZF01_RS07360 and AZF01_RS09470 and AZF01_RS14525 and AZF01_RS07090 and AZF01_RS07860 and AZF01_RS14055) or (AZF01_RS13080 and AZF01_RS07845 and AZF01_RS19735 and AZF01_RS21455 and AZF01_RS07100 and AZF01_RS12385 and AZF01_RS14045 and AZF01_RS03120 and AZF01_RS21310) or (AZF01_RS09455 and AZF01_RS10860 and AZF01_RS02005 and AZF01_RS07350 and AZF01_RS19170)

14. cytochrome oxidase bo3 (ubiquinol-8: 2.5 protons) (rxn10113_c0)
   0.5 O2 [cytosol] + 2.5 H+ [cytosol] + Ubiquinol-8 [cytosol] → H2O [cytosol] + 2.5 H+ [extracellular space] + Ubiquinone-8 [cytosol]
   Genes: AZF01_RS20895 or AZF01_RS20885 or AZF01_RS20890 or (AZF01_RS15900 and AZF01_RS15905) or AZF01_RS04115 or (AZF01_RS02755 and AZF01_RS02760) or (AZF01_RS15890 and AZF01_RS15895)

15. oligopeptide-transporting ATPase (rxn05533_c0), EC 3.6.3.23, 3.A.1.5.-
   H2O [cytosol] + ATP [cytosol] + ala-L-asp-L [extracellular space] → ADP [cytosol] + Phosphate [cytosol] + H+ [cytosol] + ala-L-asp-L [cytosol]
   Genes: (AZF01_RS12395 and AZF01_RS09475 and AZF01_RS14060 and AZF01_RS19205 and AZF01_RS13060 and AZF01_RS15180 and AZF01_RS21285) or (AZF01_RS00075 and AZF01_RS09465) or (AZF01_RS13065 and AZF01_RS21290 and AZF01_RS07360 and AZF01_RS15175 and AZF01_RS09470 and AZF01_RS07090 and AZF01_RS14525 and AZF01_RS07860 and AZF01_RS14055) or (AZF01_RS07845 and AZF01_RS13080 and AZF01_RS19735 and AZF01_RS21455 and AZF01_RS07100 and AZF01_RS12385 and AZF01_RS14045 and AZF01_RS03120 and AZF01_RS21310) or (AZF01_RS09455 and AZF01_RS10860 and AZF01_RS02005 and AZF01_RS07350 and AZF01_RS19170)

16. Gly-Phe ABC transporters (rxn12850_c0), EC 3.A.1.5.-
   H2O [cytosol] + ATP [cytosol] + Gly-Phe [extracellular space] → ADP [cytosol] + Phosphate [cytosol] + H+ [cytosol] + Gly-Phe [cytosol]
   Genes: (AZF01_RS12395 and AZF01_RS09475 and AZF01_RS14060 and AZF01_RS19205 and AZF01_RS13060 and AZF01_RS15180 and AZF01_RS21285) or (AZF01_RS00075 and AZF01_RS09465) or (AZF01_RS13065 and AZF01_RS21290 and AZF01_RS07360 and AZF01_RS15175 and AZF01_RS09470 and AZF01_RS07090 and AZF01_RS14525 and AZF01_RS07860 and AZF01_RS14055) or (AZF01_RS07845 and AZF01_RS13080 and AZF01_RS19735 and AZF01_RS21455 and AZF01_RS07100 and AZF01_RS12385 and AZF01_RS14045 and AZF01_RS03120 and AZF01_RS21310) or (AZF01_RS09455 and AZF01_RS10860 and AZF01_RS02005 and AZF01_RS07350 and AZF01_RS19170)

17. SERt2 (rxn05307_c0), EC 2.A.42.-.-
   L-Serine [extracellular space] + H+ [extracellular space] ⇌ L-Serine [cytosol] + H+ [cytosol]
   Genes: AZF01_RS11515

18. Gly-Cys ABC transporters (rxn12848_c0), EC 3.A.1.5.-
   H2O [cytosol] + ATP [cytosol] + Gly-Cys [extracellular space] → ADP [cytosol] + Phosphate [cytosol] + H+ [cytosol] + Gly-Cys [cytosol]
   Genes: (AZF01_RS12395 and AZF01_RS09475 and AZF01_RS14060 and AZF01_RS19205 and AZF01_RS13060 and AZF01_RS15180 and AZF01_RS21285) or (AZF01_RS00075 and AZF01_RS09465) or (AZF01_RS13065 and AZF01_RS21290 and AZF01_RS07360 and AZF01_RS15175 and AZF01_RS09470 and AZF01_RS07090 and AZF01_RS14525 and AZF01_RS07860 and AZF01_RS14055) or (AZF01_RS13080 and AZF01_RS07845 and AZF01_RS19735 and AZF01_RS21455 and AZF01_RS07100 and AZF01_RS12385 and AZF01_RS14045 and AZF01_RS03120 and AZF01_RS21310) or (AZF01_RS09455 and AZF01_RS10860 and AZF01_RS02005 and AZF01_RS07350 and AZF01_RS19170)

19. Xanthine ion-coupled transport (rxn05202_c0), EC 2.A.40.-.-
   H+ [extracellular space] + XAN [extracellular space] ⇌ H+ [cytosol] + XAN [cytosol]
   Genes: AZF01_RS06640

20. oligopeptide-transporting ATPase (rxn05547_c0), EC 3.6.3.23, 3.A.1.5.-
   H2O [cytosol] + ATP [cytosol] + Gly-Gln [extracellular space] → ADP [cytosol] + Phosphate [cytosol] + H+ [cytosol] + Gly-Gln [cytosol]
   Genes: (AZF01_RS12395 and AZF01_RS09475 and AZF01_RS14060 and AZF01_RS19205 and AZF01_RS13060 and AZF01_RS15180 and AZF01_RS21285) or (AZF01_RS00075 and AZF01_RS09465) or (AZF01_RS13065 and AZF01_RS21290 and AZF01_RS07360 and AZF01_RS15175 and AZF01_RS09470 and AZF01_RS07090 and AZF01_RS14525 and AZF01_RS07860 and AZF01_RS14055) or (AZF01_RS13080 and AZF01_RS07845 and AZF01_RS19735 and AZF01_RS21455 and AZF01_RS07100 and AZF01_RS12385 and AZF01_RS14045 and AZF01_RS03120 and AZF01_RS21310) or (AZF01_RS09455 and AZF01_RS10860 and AZF01_RS02005 and AZF01_RS07350 and AZF01_RS19170)

21. iron (III) dicitrate transport via ABC system (rxn05557_c0)
   H2O [cytosol] + ATP [cytosol] + 2 Citrate [extracellular space] + fe3 [extracellular space] → ADP [cytosol] + Phosphate [cytosol] + H+ [cytosol] + 2 Citrate [cytosol] + fe3 [cytosol]
   Genes: AZF01_RS09510

22. ATP phosphohydrolase (vitamin B12-importing) (rxn05515_c0), EC 3.6.3.33
   H2O [cytosol] + ATP [cytosol] + Vitamin B12r [extracellular space] → ADP [cytosol] + Phosphate [cytosol] + H+ [cytosol] + Vitamin B12r [cytosol]
   Genes: AZF01_RS18905 and AZF01_RS00120 and AZF01_RS00115

23. monosaccharide-transporting ATPase (rxn05549_c0), EC 3.6.3.17
   H2O [cytosol] + ATP [cytosol] + Thyminose [extracellular space] → ADP [cytosol] + Phosphate [cytosol] + H+ [cytosol] + Thyminose [cytosol]
   Genes: AZF01_RS22175 and AZF01_RS22180 and AZF01_RS12465 and AZF01_RS17730 and AZF01_RS19475 and AZF01_RS22170 and AZF01_RS19110 and AZF01_RS17935 and AZF01_RS17740 and AZF01_RS17185 and AZF01_RS07325 and AZF01_RS18025 and AZF01_RS21945 and AZF01_RS21150 and AZF01_RS17735 and AZF01_RS12460 and AZF01_RS15475 and AZF01_RS17170 and AZF01_RS19470 and AZF01_RS19350 and AZF01_RS21155 and AZF01_RS22105 and AZF01_RS17925 and AZF01_RS17180 and AZF01_RS19355

24. Arsenate transporter (rxn05506_c0)
   Arsenate [cytosol] → Arsenate [extracellular space]
   Genes: AZF01_RS23170 and AZF01_RS02260 and AZF01_RS03110

25. Inorganic phosphate transporter (rxn05312_c0), EC 2.A.20.-.-
   Phosphate [cytosol] + H+ [cytosol] → Phosphate [extracellular space] + H+ [extracellular space]
   Genes: AZF01_RS01340

26. ZN2t4 (rxn05315_c0)
   Zn2+ [cytosol] + H+ [extracellular space] + K+ [extracellular space] ⇌ Zn2+ [extracellular space] + H+ [cytosol] + K+ [cytosol]
   Genes: AZF01_RS17390 and AZF01_RS23040 and AZF01_RS22770 and AZF01_RS13465

27. Gly-Try ABC transporters (rxn12851_c0), EC 3.A.1.5.-
   H2O [cytosol] + ATP [cytosol] + Gly-Tyr [extracellular space] → ADP [cytosol] + Phosphate [cytosol] + H+ [cytosol] + Gly-Tyr [cytosol]
   Genes: (AZF01_RS12395 and AZF01_RS09475 and AZF01_RS14060 and AZF01_RS19205 and AZF01_RS13060 and AZF01_RS15180 and AZF01_RS21285) or (AZF01_RS00075 and AZF01_RS09465) or (AZF01_RS13065 and AZF01_RS21290 and AZF01_RS15175 and AZF01_RS07360 and AZF01_RS09470 and AZF01_RS07090 and AZF01_RS14525 and AZF01_RS07860 and AZF01_RS14055) or (AZF01_RS07845 and AZF01_RS13080 and AZF01_RS19735 and AZF01_RS21455 and AZF01_RS07100 and AZF01_RS12385 and AZF01_RS14045 and AZF01_RS03120 and AZF01_RS21310) or (AZF01_RS09455 and AZF01_RS10860 and AZF01_RS02005 and AZF01_RS07350 and AZF01_RS19170)

28. cobalt transport in/out via permease (no H+) (rxn10474_c0)
   Co2+ [cytosol] ⇌ Co2+ [extracellular space]
   Genes: AZF01_RS02310

29. L-methionine S-oxide transport via ABC system (rxn05613_c0)
   H2O [cytosol] + ATP [cytosol] + L-Methionine S-oxide [extracellular space] → ADP [cytosol] + Phosphate [cytosol] + H+ [cytosol] + L-Methionine S-oxide [cytosol]
   Genes: AZF01_RS10890 and AZF01_RS10895

30. chlorideion transport out via diffusion (rxn10473_c0)
   Cl- [cytosol] ⇌ Cl- [extracellular space]
   Genes: AZF01_RS13515

31. oligopeptide-transporting ATPase (rxn05544_c0), EC 3.6.3.23, 3.A.1.5.-
   H2O [cytosol] + ATP [cytosol] + Ala-Leu [extracellular space] → ADP [cytosol] + Phosphate [cytosol] + H+ [cytosol] + Ala-Leu [cytosol]
   Genes: (AZF01_RS12395 and AZF01_RS09475 and AZF01_RS14060 and AZF01_RS19205 and AZF01_RS13060 and AZF01_RS15180 and AZF01_RS21285) or (AZF01_RS00075 and AZF01_RS09465) or (AZF01_RS13065 and AZF01_RS21290 and AZF01_RS07360 and AZF01_RS15175 and AZF01_RS09470 and AZF01_RS14525 and AZF01_RS07090 and AZF01_RS07860 and AZF01_RS14055) or (AZF01_RS07845 and AZF01_RS13080 and AZF01_RS19735 and AZF01_RS21455 and AZF01_RS07100 and AZF01_RS12385 and AZF01_RS14045 and AZF01_RS03120 and AZF01_RS21310) or (AZF01_RS09455 and AZF01_RS10860 and AZF01_RS02005 and AZF01_RS07350 and AZF01_RS19170)

32. cadminum transport out via antiport (rxn05517_c0)
   H+ [extracellular space] + K+ [extracellular space] + Cd2+ [cytosol] ⇌ H+ [cytosol] + K+ [cytosol] + Cd2+ [extracellular space]
   Genes: AZF01_RS17390 and AZF01_RS23040 and AZF01_RS22770 and AZF01_RS13465

33. oligopeptide-transporting ATPase (rxn05537_c0), EC 3.6.3.23
   H2O [cytosol] + ATP [cytosol] + gly-asp-L [extracellular space] → ADP [cytosol] + Phosphate [cytosol] + H+ [cytosol] + gly-asp-L [cytosol]
   Genes: (AZF01_RS12395 and AZF01_RS09475 and AZF01_RS14060 and AZF01_RS19205 and AZF01_RS13060 and AZF01_RS15180 and AZF01_RS21285) or (AZF01_RS00075 and AZF01_RS09465) or (AZF01_RS13065 and AZF01_RS21290 and AZF01_RS15175 and AZF01_RS07360 and AZF01_RS09470 and AZF01_RS14525 and AZF01_RS07090 and AZF01_RS07860 and AZF01_RS14055) or (AZF01_RS13080 and AZF01_RS07845 and AZF01_RS19735 and AZF01_RS21455 and AZF01_RS07100 and AZF01_RS12385 and AZF01_RS14045 and AZF01_RS03120 and AZF01_RS21310) or (AZF01_RS09455 and AZF01_RS10860 and AZF01_RS02005 and AZF01_RS07350 and AZF01_RS19170)

34. Fe(III)dicitrate-ABC transport (rxn05189_c0), EC 3.6.3.34, 7.2.2.r
   H2O [cytosol] + ATP [cytosol] + Fe(III)dicitrate [extracellular space] → ADP [cytosol] + Phosphate [cytosol] + H+ [cytosol] + Fe(III)dicitrate [cytosol]
   Genes: AZF01_RS09510

35. Dipeptide transport via ABC system (gly-pro-L) (rxn05538_c0), EC 3.A.1.5.-
   H2O [cytosol] + ATP [cytosol] + gly-pro-L [extracellular space] → ADP [cytosol] + Phosphate [cytosol] + H+ [cytosol] + gly-pro-L [cytosol]
   Genes: (AZF01_RS12395 and AZF01_RS09475 and AZF01_RS14060 and AZF01_RS19205 and AZF01_RS13060 and AZF01_RS15180 and AZF01_RS21285) or (AZF01_RS00075 and AZF01_RS09465) or (AZF01_RS13065 and AZF01_RS21290 and AZF01_RS07360 and AZF01_RS15175 and AZF01_RS09470 and AZF01_RS07090 and AZF01_RS14525 and AZF01_RS07860 and AZF01_RS14055) or (AZF01_RS13080 and AZF01_RS07845 and AZF01_RS19735 and AZF01_RS21455 and AZF01_RS07100 and AZF01_RS12385 and AZF01_RS14045 and AZF01_RS03120 and AZF01_RS21310) or (AZF01_RS09455 and AZF01_RS10860 and AZF01_RS02005 and AZF01_RS07350 and AZF01_RS19170)

36. sulfate transport in via proton symport (rxn05651_c0), EC 2.A.53.-.-
   Sulfate [extracellular space] + H+ [extracellular space] ⇌ Sulfate [cytosol] + H+ [cytosol]
   Genes: AZF01_RS07825 and AZF01_RS01320

37. cytochrome-c oxidase (H+/e- = 2) (rxn10043_c0), EC 1.9.3.1
   0.5 O2 [cytosol] + 6 H+ [cytosol] + 2 Cytochrome c2+ [cytosol] ⇌ H2O [cytosol] + 4 H+ [extracellular space] + 2 Cytochrome c3+ [cytosol]
   Genes: AZF01_RS05055 and AZF01_RS22750 and AZF01_RS05075 and AZF01_RS05060 and AZF01_RS22755

38. D-ribose transport out via ABC system (rxn05644_c0), EC 3.A.1.2.-
   H2O [cytosol] + ATP [cytosol] + D-Ribose [cytosol] → ADP [cytosol] + Phosphate [cytosol] + H+ [cytosol] + D-Ribose [extracellular space]
   Genes: AZF01_RS22175 and AZF01_RS22180 and AZF01_RS12465 and AZF01_RS17730 and AZF01_RS19475 and AZF01_RS22170 and AZF01_RS19110 and AZF01_RS17935 and AZF01_RS17740 and AZF01_RS17185 and AZF01_RS07325 and AZF01_RS18025 and AZF01_RS21945 and AZF01_RS21150 and AZF01_RS17735 and AZF01_RS12460 and AZF01_RS15475 and AZF01_RS17170 and AZF01_RS19350 and AZF01_RS19470 and AZF01_RS21155 and AZF01_RS22105 and AZF01_RS17925 and AZF01_RS17180 and AZF01_RS19355

39. Gly-Leu ABC transporters (rxn12849_c0), EC 3.A.1.5.-
   H2O [cytosol] + ATP [cytosol] + Gly-Leu [extracellular space] → ADP [cytosol] + Phosphate [cytosol] + H+ [cytosol] + Gly-Leu [cytosol]
   Genes: (AZF01_RS12395 and AZF01_RS09475 and AZF01_RS14060 and AZF01_RS19205 and AZF01_RS13060 and AZF01_RS15180 and AZF01_RS21285) or (AZF01_RS00075 and AZF01_RS09465) or (AZF01_RS13065 and AZF01_RS21290 and AZF01_RS07360 and AZF01_RS15175 and AZF01_RS09470 and AZF01_RS07090 and AZF01_RS14525 and AZF01_RS07860 and AZF01_RS14055) or (AZF01_RS13080 and AZF01_RS07845 and AZF01_RS19735 and AZF01_RS21455 and AZF01_RS07100 and AZF01_RS12385 and AZF01_RS14045 and AZF01_RS03120 and AZF01_RS21310) or (AZF01_RS09455 and AZF01_RS10860 and AZF01_RS02005 and AZF01_RS07350 and AZF01_RS19170)

40. Biotin ABC transporter (rxn05223_c0)
   H2O [cytosol] + ATP [cytosol] + BIOT [extracellular space] → ADP [cytosol] + Phosphate [cytosol] + H+ [cytosol] + BIOT [cytosol]
   Genes: AZF01_RS04995 and AZF01_RS13845

41. ABC-type manganese permease complex (rxn05149_c0), EC 3.6.3.35, 3.A.1.15.-, 7.2.2.c
   H2O [cytosol] + ATP [cytosol] + Mn2+ [extracellular space] → ADP [cytosol] + Phosphate [cytosol] + Mn2+ [cytosol] + H+ [cytosol]
   Genes: AZF01_RS19050 and AZF01_RS19065 and AZF01_RS19060 and AZF01_RS19055

42. O2 transport via diffusion (rxn05468_c0)
   O2 [extracellular space] ⇌ O2 [cytosol]

43. Vitamin ABC transport (rxn05187_c0)
   H2O [cytosol] + ATP [cytosol] + Vitamin B12 [extracellular space] → ADP [cytosol] + Phosphate [cytosol] + H+ [cytosol] + Vitamin B12 [cytosol]
   Genes: AZF01_RS18905 and AZF01_RS00120 and AZF01_RS00115

44. choline transport via proton symport (rxn09692_c0)
   H+ [extracellular space] + Choline [extracellular space] ⇌ H+ [cytosol] + Choline [cytosol]
   Genes: AZF01_RS16425 and AZF01_RS10415

45. Dipeptide transport via ABC system (gly-glu) (rxn05534_c0)
   H2O [cytosol] + ATP [cytosol] + gly-glu-L [extracellular space] → ADP [cytosol] + Phosphate [cytosol] + H+ [cytosol] + gly-glu-L [cytosol]
   Genes: (AZF01_RS12395 and AZF01_RS09475 and AZF01_RS14060 and AZF01_RS19205 and AZF01_RS13060 and AZF01_RS15180 and AZF01_RS21285) or (AZF01_RS00075 and AZF01_RS09465) or (AZF01_RS13065 and AZF01_RS21290 and AZF01_RS15175 and AZF01_RS07360 and AZF01_RS09470 and AZF01_RS07090 and AZF01_RS14525 and AZF01_RS07860 and AZF01_RS14055) or (AZF01_RS13080 and AZF01_RS07845 and AZF01_RS19735 and AZF01_RS21455 and AZF01_RS07100 and AZF01_RS12385 and AZF01_RS14045 and AZF01_RS03120 and AZF01_RS21310) or (AZF01_RS09455 and AZF01_RS10860 and AZF01_RS02005 and AZF01_RS07350 and AZF01_RS19170)

46. oligopeptide-transporting ATPase (rxn05540_c0), EC 3.6.3.23, 3.A.1.5.-
   H2O [cytosol] + ATP [cytosol] + Ala-Gln [extracellular space] → ADP [cytosol] + Phosphate [cytosol] + H+ [cytosol] + Ala-Gln [cytosol]
   Genes: (AZF01_RS12395 and AZF01_RS09475 and AZF01_RS14060 and AZF01_RS19205 and AZF01_RS13060 and AZF01_RS15180 and AZF01_RS21285) or (AZF01_RS00075 and AZF01_RS09465) or (AZF01_RS13065 and AZF01_RS21290 and AZF01_RS07360 and AZF01_RS15175 and AZF01_RS09470 and AZF01_RS07090 and AZF01_RS14525 and AZF01_RS07860 and AZF01_RS14055) or (AZF01_RS07845 and AZF01_RS13080 and AZF01_RS19735 and AZF01_RS21455 and AZF01_RS07100 and AZF01_RS12385 and AZF01_RS14045 and AZF01_RS03120 and AZF01_RS21310) or (AZF01_RS09455 and AZF01_RS10860 and AZF01_RS02005 and AZF01_RS07350 and AZF01_RS19170)

47. Dipeptide transport via ABC system (met-ala) (rxn05536_c0), EC 3.A.1.5.-
   H2O [cytosol] + ATP [cytosol] + met-L-ala-L [extracellular space] → ADP [cytosol] + Phosphate [cytosol] + H+ [cytosol] + met-L-ala-L [cytosol]
   Genes: (AZF01_RS12395 and AZF01_RS09475 and AZF01_RS14060 and AZF01_RS19205 and AZF01_RS13060 and AZF01_RS15180 and AZF01_RS21285) or (AZF01_RS00075 and AZF01_RS09465) or (AZF01_RS13065 and AZF01_RS21290 and AZF01_RS07360 and AZF01_RS15175 and AZF01_RS09470 and AZF01_RS07090 and AZF01_RS14525 and AZF01_RS07860 and AZF01_RS14055) or (AZF01_RS07845 and AZF01_RS13080 and AZF01_RS19735 and AZF01_RS21455 and AZF01_RS07100 and AZF01_RS12385 and AZF01_RS14045 and AZF01_RS03120 and AZF01_RS21310) or (AZF01_RS09455 and AZF01_RS10860 and AZF01_RS02005 and AZF01_RS07350 and AZF01_RS19170)

48. Dipeptide transport via ABC system (gly-asn) (rxn05546_c0), EC 3.A.1.5.-
   H2O [cytosol] + ATP [cytosol] + gly-asn-L [extracellular space] → ADP [cytosol] + Phosphate [cytosol] + H+ [cytosol] + gly-asn-L [cytosol]
   Genes: (AZF01_RS12395 and AZF01_RS09475 and AZF01_RS14060 and AZF01_RS19205 and AZF01_RS13060 and AZF01_RS15180 and AZF01_RS21285) or (AZF01_RS00075 and AZF01_RS09465) or (AZF01_RS13065 and AZF01_RS21290 and AZF01_RS15175 and AZF01_RS07360 and AZF01_RS09470 and AZF01_RS07090 and AZF01_RS14525 and AZF01_RS07860 and AZF01_RS14055) or (AZF01_RS13080 and AZF01_RS07845 and AZF01_RS19735 and AZF01_RS21455 and AZF01_RS07100 and AZF01_RS12385 and AZF01_RS14045 and AZF01_RS03120 and AZF01_RS21310) or (AZF01_RS09455 and AZF01_RS10860 and AZF01_RS02005 and AZF01_RS07350 and AZF01_RS19170)

49. oligopeptide-transporting ATPase (rxn05543_c0), EC 3.6.3.23, 3.A.1.5.-
   H2O [cytosol] + ATP [cytosol] + Ala-His [extracellular space] → ADP [cytosol] + Phosphate [cytosol] + H+ [cytosol] + Ala-His [cytosol]
   Genes: (AZF01_RS12395 and AZF01_RS09475 and AZF01_RS14060 and AZF01_RS19205 and AZF01_RS13060 and AZF01_RS15180 and AZF01_RS21285) or (AZF01_RS00075 and AZF01_RS09465) or (AZF01_RS13065 and AZF01_RS21290 and AZF01_RS07360 and AZF01_RS15175 and AZF01_RS09470 and AZF01_RS07090 and AZF01_RS14525 and AZF01_RS07860 and AZF01_RS14055) or (AZF01_RS13080 and AZF01_RS07845 and AZF01_RS19735 and AZF01_RS21455 and AZF01_RS07100 and AZF01_RS12385 and AZF01_RS14045 and AZF01_RS03120 and AZF01_RS21310) or (AZF01_RS09455 and AZF01_RS10860 and AZF01_RS02005 and AZF01_RS07350 and AZF01_RS19170)

50. CO2 transporter via diffusion (rxn05467_c0)
   CO2 [extracellular space] ⇌ CO2 [cytosol]

51. transport of 4-hydroxybenzyl alcohol [extraorganism-cytosol](passive) (rxn12376_c0)
   4-Hydroxy-benzylalcohol [cytosol] → 4-Hydroxy-benzylalcohol [extracellular space]

52. Copper transport via ABC system (rxn10481_c0)
   H2O [cytosol] + ATP [cytosol] + Cu2+ [extracellular space] → ADP [cytosol] + Phosphate [cytosol] + Cu2+ [cytosol] + H+ [cytosol]
   Genes: AZF01_RS23045 and AZF01_RS23265 and AZF01_RS11445 and AZF01_RS22810 and AZF01_RS01065 and AZF01_RS04845

53. Copper-transporting ATPase (rxn05528_c0), EC 3.6.3.-, 3.6.3.4, 3.A.3.-.-
   H2O [cytosol] + ATP [cytosol] + Cu2+ [cytosol] → ADP [cytosol] + Phosphate [cytosol] + Cu2+ [extracellular space] + H+ [cytosol]
   Genes: AZF01_RS23045 and AZF01_RS23265 and AZF01_RS11445 and AZF01_RS22810 and AZF01_RS01065 and AZF01_RS04845

54. Mg2+-importing ATPase (rxn10571_c0), EC 3.6.3.2, 7.2.2.m
   H2O [cytosol] + ATP [cytosol] + Mg [extracellular space] → ADP [cytosol] + Phosphate [cytosol] + H+ [cytosol] + Mg [cytosol]

55. magnesium transport in/out via permease (no H+) (rxn05616_c0), EC 1.A.35.-.-
   Mg [cytosol] ⇌ Mg [extracellular space]
   Genes: AZF01_RS02310

56. EX_pro_L_e (rxn10945_c0)
   L-Proline [cytosol] ⇌ L-Proline [extracellular space]
   Genes: AZF01_RS20490

57. L-proline transport in via proton symport (rxn05638_c0)
   H+ [extracellular space] + L-Proline [extracellular space] ⇌ H+ [cytosol] + L-Proline [cytosol]
   Genes: AZF01_RS20490